D-alanine biosynthesis in Sanguibacter gelidistatuariae

Class: Amino-acid biosynthesis. Proteins placed by automatic annotation (unreviewed entries).

Sub-pathway: D-alanine from L-alanine
Step 1 of 1: alanine racemase (EC 5.1.1.1). Genes: SAMN05216410_1598 (A0A1G6KHW4)
  L-alanine = D-alanine [RHEA:20249]
